# RNA processing > RNA 5'-end capping > CBP80-CBP20 mRNA Cap-Binding complex (CBC) > component CBP20

Organism: Sequoiadendron giganteum
Source: MapMan bin assignment (PLAZA 5.0)

Genes assigned to this bin (1):
- SEGI_07457

Identifier: 16.1.3.2
Parent bin: RNA processing > RNA 5'-end capping > CBP80-CBP20 mRNA Cap-Binding complex (CBC)
